Organism: Allium sativum
Source: MapMan bin assignment (PLAZA 5.0)

Gamma-glutamyl cyclotransferase (1):
Asa3G03351

Oxoprolinase (2):
Asa3G00013 Asa3G00012

Amidase (1):
Asa2G05640

MapMan bin: Redox homeostasis > glutathione-based redox regulation > glutathione degradation
Identifier: 10.3.2
Parent bin: Redox homeostasis > glutathione-based redox regulation
Child terms with annotated genes: Redox homeostasis > glutathione-based redox regulation > glutathione degradation > gamma-glutamyl cyclotransferase (1); Redox homeostasis > glutathione-based redox regulation > glutathione degradation > oxoprolinase (2); Redox homeostasis > glutathione-based redox regulation > glutathione degradation > deaminated-glutathione amidase (1)
